A KEGG organism pathway
Organism: Ammodytes marinus (lesser sand-eel)
Genes are placed on KEGG's reference pathway by orthology. The organism may not use every step.
Only part of this genome's gene assignments is listed here.

## Reactions
- D-Glucose 1-phosphate <=> D-Glucose 6-phosphate (R08639, EC 5.4.2.2). Catalysed by phosphoglucomutase: pgm1 (307254765), LOC307255202 (307255202).
- D-Glucose => D-Glucose 6-phosphate. ATP + D-Glucose <=> ADP + D-Glucose 6-phosphate (R00299, EC 2.7.1.1). Catalysed by hexokinase: LOC307250133 (307250133), LOC307250141 (307250141), LOC307251367 (307251367), LOC307261129 (307261129), hk2 (307263929).
- D-Glucose 6-phosphate => D-Glucose. D-Glucose 6-phosphate + H2O <=> D-Glucose + Orthophosphate (R00303, EC 3.1.3.9). Catalysed by glucose-6-phosphatase: LOC307258795 (307258795), g6pc3 (307266991), g6pc1a.2 (307267272).
- D-Glucose 1-phosphate => alpha-D-Glucose 1,6-bisphosphate. 3-Phospho-D-glyceroyl phosphate + D-Glucose 1-phosphate <=> 3-Phospho-D-glycerate + alpha-D-Glucose 1,6-bisphosphate (R01660, EC 2.7.1.106). Catalysed by glucose-1,6-bisphosphate synthase: pgm2l1 (307248741).
- Maltose => D-Glucose. Maltose + H2O <=> 2 D-Glucose (R00028, EC 3.2.1.20). Catalysed by lysosomal alpha-glucosidase: gaa2 (307252532).
- Sucrose => D-Glucose + D-Fructose. Sucrose + H2O <=> D-Fructose + D-Glucose (R00801, EC 3.2.1.20). Catalysed by lysosomal alpha-glucosidase: gaa2.
- D-Fructose => D-Fructose 6-phosphate. ATP + D-Fructose <=> ADP + D-Fructose 6-phosphate (R00760, EC 2.7.1.1). Catalysed by hexokinase: LOC307250133, LOC307250141, LOC307251367, LOC307261129, hk2.

This pathway is Starch and sucrose metabolism - Ammodytes marinus (lesser sand-eel).
KEGG pathway ammm00500
Class: Metabolism > Carbohydrate metabolism
